Phenylalanine, tyrosine and tryptophan biosynthesis in Puniceispirillum marinum (SeqCode)
Subsystem of KBase model GCF_000024465.1, a genome-scale metabolic model of Puniceispirillum marinum (SeqCode). It holds 19 reactions and 17 genes.
The model file names no subsystems; reactions are grouped by the subsystem or pathway that their identifiers have in BiGG, VMH, KEGG or MetaCyc, so a group may be only a fragment of its pathway.

1. Shikimate:NADP+ 3-oxidoreductase (rxn01740_c0), EC 1.1.1.25, 1.1.1.282
   NADP + Shikimate ⇌ NADPH + H+ + 3-Dehydroshikimate  (cytosol)
   Genes: SAR116_RS00480
   KEGG R02413

2. L-arogenate:2-oxoglutarate aminotransferase (rxn01270_c0), EC 2.6.1.57, 2.6.1.78
   Oxaloacetate + Pretyrosine ⇌ L-Aspartate + Prephenate  (cytosol)
   Genes: SAR116_RS01720
   KEGG R01731

3. Prephenate:NAD+ oxidoreductase(decarboxylating) (rxn01268_c0), EC 1.3.1.12
   NAD + Prephenate → NADH + CO2 + p-hydroxyphenylpyruvate  (cytosol)
   Genes: SAR116_RS09575
   KEGG R01728

4. Prephenate:NADP+ oxidoreductase(decarboxylating) (rxn01269_c0), EC 1.3.1.13
   NADP + Prephenate → NADPH + CO2 + p-hydroxyphenylpyruvate  (cytosol)
   Genes: SAR116_RS09575
   KEGG R01730

5. prephenate hydro-lyase (decarboxylating; phenylpyruvate-forming) (rxn01000_c0), EC 4.2.1.51, 4.2.1.91
   H+ + Prephenate → H2O + CO2 + Phenylpyruvate  (cytosol)
   Genes: SAR116_RS07665
   KEGG R01373

6. Phosphoenolpyruvate:D-erythrose-4-phosphate C-(1-carboxyvinyl)transferase (phosphate hydrolysing, 2-carboxy-2-oxoethyl-forming) (rxn01332_c0), EC 2.5.1.54, 4.1.2.15
   H2O + Phosphoenolpyruvate + D-Erythrose4-phosphate → Phosphate + DAHP  (cytosol)
   Genes: SAR116_RS03515
   KEGG R01826

7. 2-Dehydro-3-deoxy-D-arabino-heptonate 7-phosphate phosphate-lyase (cyclyzing) (rxn02212_c0), EC 4.2.3.4
   DAHP → Phosphate + 5-Dehydroquinate  (cytosol)
   Genes: SAR116_RS09815
   KEGG R03083

8. 3-Dehydroquinate hydro-lyase (rxn02213_c0), EC 4.2.1.10
   5-Dehydroquinate → H2O + 3-Dehydroshikimate  (cytosol)
   Genes: SAR116_RS05305 and SAR116_RS04695
   KEGG R03084

9. ATP:shikimate 3-phosphotransferase (rxn01739_c0), EC 2.7.1.71
   ATP + Shikimate → ADP + H+ + 3-phosphoshikimate  (cytosol)
   KEGG R02412

10. Phosphoenolpyruvate:3-phosphoshikimate 5-O-(1-carboxyvinyl)-transferase (rxn02476_c0), EC 2.5.1.19
   Phosphoenolpyruvate + 3-phosphoshikimate ⇌ Phosphate + 5-O--1-Carboxyvinyl-3-phosphoshikimate  (cytosol)
   Genes: SAR116_RS06375
   KEGG R03460

11. 5-O-(1-Carboxyvinyl)-3-phosphoshikimate phosphate-lyase (chorismate-forming) (rxn01255_c0), EC 4.2.3.5
   5-O--1-Carboxyvinyl-3-phosphoshikimate → Phosphate + Chorismate  (cytosol)
   Genes: SAR116_RS05430
   KEGG R01714

12. Chorismate pyruvate-lyase (amino-accepting) (rxn00727_c0), EC 4.1.3.27
   L-Glutamine + Chorismate → Pyruvate + L-Glutamate + H+ + Anthranilate  (cytosol)
   Genes: SAR116_RS02555 and SAR116_RS01025
   KEGG R00986

13. N-(5-Phospho-D-ribosyl)anthranilate:pyrophosphate phosphoribosyl-transferase (rxn00791_c0), EC 2.4.2.18
   Anthranilate + PRPP → PPi + H+ + N-5-phosphoribosyl-anthranilate  (cytosol)
   Genes: SAR116_RS02570
   KEGG R01073

14. N-(5-Phospho-beta-D-ribosyl)anthranilate ketol-isomerase (rxn02508_c0), EC 5.3.1.24
   N-5-phosphoribosyl-anthranilate ⇌ 1-(2-carboxyphenylamino)-1-deoxyribulose 5-phosphate  (cytosol)
   Genes: SAR116_RS06400
   KEGG R03509

15. 1-(2-Carboxyphenylamino)-1-deoxy-D-ribulose-5-phosphate carboxy-lyase(cyclizing) (rxn02507_c0), EC 4.1.1.48
   H+ + 1-(2-carboxyphenylamino)-1-deoxyribulose 5-phosphate → H2O + CO2 + Indoleglycerol phosphate  (cytosol)
   Genes: SAR116_RS02575
   KEGG R03508

16. (1S,2R)-1-C-(indol-3-yl)glycerol 3-phosphate D-glyceraldehyde-3-phosphate-lyase (rxn01682_c0), EC 4.1.2.8, 4.2.1.20
   Indoleglycerol phosphate ⇌ Glyceraldehyde3-phosphate + indol  (cytosol)
   Genes: SAR116_RS06410 and SAR116_RS06405
   KEGG R02340

17. L-serine hydro-lyase (adding indole; L-tryptophan-forming) (rxn00474_c0), EC 4.2.1.122, 4.2.1.20
   L-Serine + indol → H2O + L-Tryptophan  (cytosol)
   Genes: SAR116_RS06410 and SAR116_RS06405
   KEGG R00674

18. chorismate pyruvate-lyase (amino-accepting; anthranilate-forming) (rxn00726_c0), EC 4.1.3.27
   NH3 + Chorismate → H2O + Pyruvate + H+ + Anthranilate  (cytosol)
   Genes: SAR116_RS02555 and SAR116_RS01025
   KEGG R00985

19. Chorismate pyruvatemutase (rxn01256_c0), EC 5.4.99.5
   Chorismate → Prephenate  (cytosol)
   KEGG R01715